Hexose metabolism in Drosophila ananassae

Class: Carbohydrate metabolism. Proteins placed by automatic annotation (unreviewed entries).

Member: aldose 1-epimerase (EC 5.1.3.3). Genes: Dana\GF10927 (GF10927, B3MA33), Dana\GF25157 (GF25157, B3MAQ9), Dana\GF25159 (GF25159, B3MAR1), Dana\GF19091 (GF19091, B3MZN8)
  alpha-D-glucose = beta-D-glucose [RHEA:10264]
  alpha-D-galactose = beta-D-galactose [RHEA:28675]
Member: hexokinase (EC 2.7.1.1); glucokinase (EC 2.7.1.2). Genes: Dana\GF20735 (GF20735, B3N1M6)
  D-glucose + ATP = D-glucose 6-phosphate + ADP + H(+) [RHEA:17825]
  a D-hexose + ATP = a D-hexose 6-phosphate + ADP + H(+) [RHEA:22740]
  D-fructose + ATP = D-fructose 6-phosphate + ADP + H(+) [RHEA:16125]
Member: hexokinase (EC 2.7.1.1); glucokinase (EC 2.7.1.2). Genes: Dana\GF12622 (GF12622, B3MGJ9), Dana\GF22320 (GF22320, B3MW58), Dana\GF20727 (GF20727, B3N1M7)
  D-glucose + ATP = D-glucose 6-phosphate + ADP + H(+) [RHEA:17825]
  a D-hexose + ATP = a D-hexose 6-phosphate + ADP + H(+) [RHEA:22740]
  D-fructose + ATP = D-fructose 6-phosphate + ADP + H(+) [RHEA:16125]
  D-mannose + ATP = D-mannose 6-phosphate + ADP + H(+) [RHEA:11028]
